L-methionine biosynthesis via salvage pathway in Ornithinibacillus halophilus

Class: Amino-acid biosynthesis. Proteins placed by automatic annotation (unreviewed entries).

Sub-pathway: S-methyl-5-thio-alpha-D-ribose 1-phosphate from S-methyl-5'-thioadenosine (hydrolase route)
Step 1 of 2: adenosylhomocysteine nucleosidase (EC 3.2.2.9); methylthioadenosine nucleosidase (EC 3.2.2.16). Genes: mtnN (SAMN05216225_100287, A0A1M5DJ22)
  S-methyl-5'-thioadenosine + H2O = 5-(methylsulfanyl)-D-ribose + adenine [RHEA:13617]
  S-adenosyl-L-homocysteine + H2O = S-(5-deoxy-D-ribos-5-yl)-L-homocysteine + adenine [RHEA:17805]
  5'-deoxyadenosine + H2O = 5-deoxy-D-ribose + adenine [RHEA:29859]
